Organism: Clathrospora elynae. Proteins placed by automatic annotation (unreviewed entries).

Member: glutamate synthase (NADH) (EC 1.4.1.14). Genes: EJ02DRAFT_421385 (A0A6A5SVM5)
  2 L-glutamate + NAD(+) = L-glutamine + 2-oxoglutarate + NADH + H(+) [RHEA:13753]

Pathway: nitrogen metabolism (energy metabolism) in Clathrospora elynae.
